Lysine degradation - Staphylococcus lutrae
KEGG pathway slz00310
Organism: Staphylococcus lutrae (Prokaryotes > Bacteria > Bacilli > Staphylococcus)
The steps and any description are KEGG's general ones. This genome's genes are matched to them by orthology.
Class: Metabolism > Amino acid metabolism

[Reactions]
  Glutaryl-CoA => Crotonoyl-CoA. Glutaryl-CoA + Electron-transferring flavoprotein <=> Crotonoyl-CoA + Reduced electron-transferring flavoprotein + CO2 (R02488, EC 1.3.8.6). Catalysed by glutaryl-CoA dehydrogenase: B5P37_05155.
  Acetoacetyl-CoA => Acetyl-CoA. 2 Acetyl-CoA <=> CoA + Acetoacetyl-CoA (R00238, EC 2.3.1.9). Catalysed by acetyl-CoA C-acetyltransferase: B5P37_07315.
  [Dihydrolipoyllysine-residue succinyltransferase] S-glutaryldihydrolipoyllysine => Glutaryl-CoA. Glutaryl-CoA + Enzyme N6-(dihydrolipoyl)lysine <=> CoA + [Dihydrolipoyllysine-residue succinyltransferase] S-glutaryldihydrolipoyllysine (R02571, EC 2.3.1.61). Catalysed by 2-oxoglutarate dehydrogenase E2 component (dihydrolipoamide succinyltransferase): B5P37_11170.
  Enzyme N6-(dihydrolipoyl)lysine => Enzyme N6-(lipoyl)lysine. Enzyme N6-(dihydrolipoyl)lysine + NAD+ <=> Enzyme N6-(lipoyl)lysine + NADH + H+ (R07618, EC 1.8.1.4). Catalysed by dihydrolipoyl dehydrogenase: B5P37_11615, B5P37_05650, B5P37_09545.
  D-Lysine <=> 6-Amino-2-oxohexanoate. D-Lysine + 2-Oxo acid <=> 6-Amino-2-oxohexanoate + D-Amino acid (R02851, EC 2.6.1.21). Catalysed by D-alanine transaminase: B5P37_01035.
  4-Trimethylammoniobutanal => 4-Trimethylammoniobutanoate. 4-Trimethylammoniobutanal + NAD+ + H2O <=> 4-Trimethylammoniobutanoate + NADH + H+ (R03283, EC 1.2.1.3). Catalysed by aldehyde dehydrogenase (NAD+): B5P37_04130, B5P37_02620.

[Compounds on the reference map, across all species]
Acetyl-CoA; 2-Oxoglutarate; Glycine; Succinate; L-Lysine; Thiamin diphosphate; Butanoyl-CoA; Acetoacetate; 2-Oxoadipate; Acetoacetyl-CoA; L-Pipecolate; 5-Aminopentanoate; N6-(L-1,3-Dicarboxypropyl)-L-lysine; (S)-2,3,4,5-Tetrahydropyridine-2-carboxylate; Carnitine; Glutarate; Glutaryl-CoA; D-Lysine; Crotonoyl-CoA; L-2-Aminoadipate; 5-Aminopentanamide; (R)-2-Hydroxyglutarate; (3S)-3,6-Diaminohexanoate; (S)-3-Hydroxybutanoyl-CoA; 4-Trimethylammoniobutanal; 4-Trimethylammoniobutanoate; (3S,5S)-3,5-Diaminohexanoate; Procollagen 5-hydroxy-L-lysine; (3S)-3-Hydroxy-N6,N6,N6-trimethyl-L-lysine; Cadaverine; Protein lysine; N6-Acetyl-L-lysine; 5-Acetamidopentanoate; (S)-2-Hydroxyglutarate; 6-Amino-2-oxohexanoate; 5-Oxopentanoate; 5-Phosphooxy-L-lysine; (S)-5-Amino-3-oxohexanoic acid; N6,N6,N6-Trimethyl-L-lysine; D-Lysopine; L-2-Aminoadipate 6-semialdehyde; Delta1-Piperideine-2-carboxylate; 5-(D-Galactosyloxy)-L-lysine-procollagen; (2R,5S)-2,5-Diaminohexanoate; L-3-Aminobutyryl-CoA; Protein N6-methyl-L-lysine; Protein N6,N6-dimethyl-L-lysine; Protein N6,N6,N6-trimethyl-L-lysine; 6-Acetamido-2-oxohexanoate; 2-Amino-5-oxohexanoate; [Dihydrolipoyllysine-residue succinyltransferase] S-glutaryldihydrolipoyllysine; 5-Aminopentanal; Enzyme N6-(lipoyl)lysine; Enzyme N6-(dihydrolipoyl)lysine; L-Hydroxylysine; 4-Carboxy-1-hydroxybutyryl-ThPP

[Related pathways]
  Citrate cycle (TCA cycle); Lysine biosynthesis; Biotin metabolism
